A KEGG organism pathway
Organism: Geoalkalibacter halelectricus (Prokaryotes > Bacteria > Thermodesulfobacteriota > Geoalkalibacter)
Projected from a reference pathway through KEGG orthologs, so not all of it need apply to this organism.

[Reactions]
L-Methionine => S-Adenosyl-L-methionine. Orthophosphate + Diphosphate + S-Adenosyl-L-methionine <=> ATP + L-Methionine + H2O (R00177, EC 2.5.1.6). Catalysed by S-adenosylmethionine synthetase: L9S41_12130, metK (L9S41_13745).
3-Dehydroshikimate => 3,5-Dehydroshikimate. 3-Dehydroshikimate + NADP+ <=> 3,5-Dehydroshikimate + NADPH + H+ (R12885, EC 1.1.1.25). Catalysed by shikimate dehydrogenase: aroE (L9S41_07710).

This pathway is Biosynthesis of various plant secondary metabolites - Geoalkalibacter halelectricus.
KEGG pathway ghc00999
Class: Metabolism > Biosynthesis of other secondary metabolites
